allantoin degradation to ureidoglycolate I (urea producing)

Organism: Capsella grandiflora
Source: CgrandifloraCyc enzyme list, placed on PMN pathways by enzyme name (computationally predicted pathway/genome database)

Reactions in order:
1. (S)-(+)-allantoin + H2O => H+ + allantoate (EC 3.5.2.5; ALLANTOINASE-RXN)
   enzyme: allantoinase, encoded by Cagra.5070s0013
2. H2O + allantoate => (S)-ureidoglycolate + urea (EC 3.5.3.4; ALLANTOICASE-RXN)
   no enzyme is linked to this step in the database

Genes (1): Cagra.5070s0013

Identifier: PWY-5697
Pathway class: Allantoin Degradation
Evidence in the reference record: computational

Summary (from the reference record of this pathway):
Many organisms that degrade (S)-(+)-allantoin do so with the concomitant production of urea. There are two steps in which urea can form during allantoin degradation, and the first of them is the conversion of allantoate to (S)-ureidoglycolate (other organisms can perform this conversion with production of ammonia, see allantoin degradation to ureidoglycolate II (ammonia producing)). The enzyme responsible for this reaction is allantoicase, also known as allantoate amidinohydrolase. The urea that is formed is usually broken down to ammonia, either directly, by the enzyme urease, or in two steps, via the intermediate urea-1-carboxylate (see Urea Degradation).
